# Solute transport > carrier-mediated transport > MFS superfamily > solute transporter (UNE2)

Organism: Anthoceros agrestis
Source: MapMan bin assignment (PLAZA 5.0)

Genes assigned to this bin (6):
AagrBONN_evm.TU.Sc2ySwM_117.15, AagrBONN_evm.TU.Sc2ySwM_117.1572, AagrBONN_evm.TU.Sc2ySwM_117.1573, AagrBONN_evm.TU.Sc2ySwM_117.1578, AagrBONN_evm.TU.Sc2ySwM_228.1259, AagrBONN_evm.TU.Sc2ySwM_344.2723

Identifier: 24.2.2.17
Parent bin: Solute transport > carrier-mediated transport > MFS superfamily
